Degradation of flavonoids - Oceanobacillus zhaokaii
KEGG pathway ocn00946
Organism: Oceanobacillus zhaokaii (Prokaryotes > Bacteria > Bacilli > Oceanobacillus)
Genes are placed on KEGG's reference pathway by orthology. The organism may not use every step.
Class: Metabolism > Biosynthesis of other secondary metabolites

Flavonoids are polyphenolic compounds with the C6-C3-C6 skeleton structure. Natural flavonoids, including their O-glycoside and C-glycoside forms, are synthesized as plant secondary metabolites and thus ubiquitously found in foods of plant origin. Because of the potential health benefits of dietary flavonoids, there has been much interest in characterizing the involvement of gut microbiome and identifying key metabolites and their interactions. For example, equol metabolized from soy products is known to have estrogenic activity.

Reactions:
- Daidzin => Daidzein. Daidzin + H2O <=> Daidzein + beta-D-Glucose (R13051, EC 3.2.1.21). Catalysed by beta-glucosidase: CUC15_03650, CUC15_08170, CUC15_19545.
- Genistin => Genistein. Genistin + H2O <=> Genistein + beta-D-Glucose (R13052, EC 3.2.1.21). Catalysed by beta-glucosidase: CUC15_03650, CUC15_08170, CUC15_19545.
- Isoquercitrin => Quercetin. Isoquercitrin + H2O <=> Quercetin + beta-D-Glucose (R13065, EC 3.2.1.21). Catalysed by beta-glucosidase: CUC15_03650, CUC15_08170, CUC15_19545.
- Naringenin 7-O-beta-D-glucoside => Naringenin. Naringenin 7-O-beta-D-glucoside + H2O <=> Naringenin + beta-D-Glucose (R13081, EC 3.2.1.21). Catalysed by beta-glucosidase: CUC15_03650, CUC15_08170, CUC15_19545.
